Lelliottia_amnigena_S16_bc16_testmultiplegenomes (TheMEMOLab/SalmonMicrobialGenomeAtlas_SMGA): Purine catabolism
Organism: Lelliottia amnigena
12 reactions and 14 genes.

1. 5-Hydroxyisourate amidohydrolase
   5-Hydroxyisourate + H2O <=> 5-Hydroxy-2-oxo-4-ureido-2,5-dihydro-1H-imidazole-5-carboxylate + H+  (cytosol)
   Genes: Lelliottia_amnigena_S16_bc16__testmultiplegenomes.RAST.CDS.2320

2. Adenosine Deaminase, EC 3.5.4.4
   Adenosine + H2O + H+ => Inosine + Ammonium  (cytosol)
   Genes: Lelliottia_amnigena_S16_bc16__testmultiplegenomes.RAST.CDS.379

3. Purine-Nucleoside Phosphorylase (Inosine), EC 2.4.2.1, 2.4.2.15
   Inosine + phosphate <=> Hypoxanthine + alpha-D-Ribose 1-phosphate  (cytosol)
   Genes: Lelliottia_amnigena_S16_bc16__testmultiplegenomes.RAST.CDS.1775

4. Purine-Nucleoside Phosphorylase (Deoxyinosine), EC 2.4.2.1, 2.4.2.4
   Deoxyinosine + phosphate <=> 2-Deoxy-D-ribose 1-phosphate + Hypoxanthine  (cytosol)
   Genes: Lelliottia_amnigena_S16_bc16__testmultiplegenomes.RAST.CDS.1775

5. Purine-Nucleoside Phosphorylase (Deoxyadenosine), EC 2.4.2.1
   2-deoxyadenosine + phosphate <=> 2-Deoxy-D-ribose 1-phosphate + Adenine  (cytosol)
   Genes: Lelliottia_amnigena_S16_bc16__testmultiplegenomes.RAST.CDS.1775

6. Purine-Nucleoside Phosphorylase (Deoxyguanosine), EC 2.4.2.1, 2.4.2.4
   Deoxyguanosine + phosphate <=> 2-Deoxy-D-ribose 1-phosphate + Guanine  (cytosol)
   Genes: Lelliottia_amnigena_S16_bc16__testmultiplegenomes.RAST.CDS.1775

7. Guanine Deaminase, EC 3.5.4.3
   Guanine + H2O + H+ => Ammonium + Xanthine  (cytosol)
   Genes: Lelliottia_amnigena_S16_bc16__testmultiplegenomes.RAST.CDS.2675

8. Xanthine phosphoribosyltransferase, reversible
   Diphosphate + Xanthosine 5-phosphate <=> 5-Phospho-alpha-D-ribose 1-diphosphate + Xanthine  (cytosol)
   Genes: Lelliottia_amnigena_S16_bc16__testmultiplegenomes.RAST.CDS.1539

9. Purine-Nucleoside Phosphorylase (Guanosine), EC 2.4.2.1, 2.4.2.15
   Guanosine + phosphate <=> Guanine + alpha-D-Ribose 1-phosphate  (cytosol)
   Genes: Lelliottia_amnigena_S16_bc16__testmultiplegenomes.RAST.CDS.1775

10. Ap5A hydrolase, EC 3.6.1.61
   P1,P5-Bis(5-adenosyl) pentaphosphate + H2O => ADP + ATP + 2 H+  (cytosol)
   Genes: Lelliottia_amnigena_S16_bc16__testmultiplegenomes.RAST.CDS.1720

11. 5-Nucleotidase (IMP), EC 3.1.3.5, 3.1.3.99
   H2O + IMP => Inosine + phosphate  (cytosol)
   Genes: Lelliottia_amnigena_S16_bc16__testmultiplegenomes.RAST.CDS.3450 or (Lelliottia_amnigena_S16_bc16__testmultiplegenomes.RAST.CDS.1368 or Lelliottia_amnigena_S16_bc16__testmultiplegenomes.RAST.CDS.904 or Lelliottia_amnigena_S16_bc16__testmultiplegenomes.RAST.CDS.905) or (Lelliottia_amnigena_S16_bc16__testmultiplegenomes.RAST.CDS.2565 or Lelliottia_amnigena_S16_bc16__testmultiplegenomes.RAST.CDS.3757 or Lelliottia_amnigena_S16_bc16__testmultiplegenomes.RAST.CDS.3758 or Lelliottia_amnigena_S16_bc16__testmultiplegenomes.RAST.CDS.3450)

12. Guanosine 5-Triphosphate Pyrophosphohydrolase
   GTP + H2O => GMP + H+ + Diphosphate  (cytosol)
   Genes: Lelliottia_amnigena_S16_bc16__testmultiplegenomes.RAST.CDS.3428